Triacylglycerol biosynthesis in Pseudosporangium ferrugineum

Class: Glycerolipid metabolism. Proteins placed by automatic annotation (unreviewed entries).

Member: diacylglycerol O-acyltransferase (EC 2.3.1.20). Genes: CLV70_102595 (A0A2T0SG35)
  an acyl-CoA + a 1,2-diacyl-sn-glycerol = a triacyl-sn-glycerol + CoA [RHEA:10868]
Other members. Genes: CLV70_102612 (A0A2T0SG65)
